pyrimidine deoxyribonucleotides de novo biosynthesis I

Organism: Brassica oleracea var. capitata
Source: Boleracea_capitataCyc enzyme list, placed on PMN pathways by enzyme name (computationally predicted pathway/genome database)

Reactions in order:
1. UDP + a reduced thioredoxin => dUDP + an oxidized thioredoxin + H2O (EC 1.17.4.1; UDPREDUCT-RXN)
   enzyme: ribonucleoside-diphosphate reductase, encoded by Bol044451, Bol009760, Bol021856, Bol037297, Bol008559, Bol008558, Bol016022, Bol043383, Bol043382, Bol031137, Bol006307, Bol042856, Bol028728
2. ATP + dUDP => ADP + dUTP (EC 2.7.4.6; DUDPKIN-RXN)
   no enzyme is linked to this step in the database
3. dUTP + H2O => H+ + dUMP + diphosphate (EC 3.6.1.23, 3.6.1.9; DUTP-PYROP-RXN)
   enzyme: dUTP diphosphatase, encoded by Bol024492
4. a 5,10-methylenetetrahydrofolate + dUMP => dTMP + a 7,8-dihydrofolate (EC 2.1.1.45; THYMIDYLATESYN-RXN)
   enzyme: thymidylate synthase, encoded by Bol015042, Bol042649, Bol013678
5. ATP + dTMP => ADP + dTDP (EC 2.7.4.12, 2.7.4.13, 2.7.4.9; DTMPKI-RXN)
   enzyme: dTMP kinase, encoded by Bol017302, Bol045159
6. ATP + dTDP => ADP + dTTP (EC 2.7.4.6; DTDPKIN-RXN)
   no enzyme is linked to this step in the database
7. H2O + CTP => H+ + phosphate + CDP (EC 3.6.1.15; RXN-12195)
   no enzyme is linked to this step in the database
8. CDP + a reduced thioredoxin => dCDP + an oxidized thioredoxin + H2O (EC 1.17.4.1; CDPREDUCT-RXN)
   enzyme: ribonucleoside-diphosphate reductase, encoded by Bol044451, Bol009760, Bol021856, Bol037297, Bol008559, Bol008558, Bol016022, Bol043383, Bol043382, Bol031137, Bol006307, Bol042856, Bol028728
9. ATP + dCDP => ADP + dCTP (EC 2.7.4.6; DCDPKIN-RXN)
   no enzyme is linked to this step in the database

Genes (19): Bol044451, Bol009760, Bol021856, Bol037297, Bol008559, Bol008558, Bol016022, Bol043383, Bol043382, Bol031137, Bol006307, Bol042856, Bol028728, Bol024492, Bol015042, Bol042649, Bol013678, Bol017302, Bol045159

Identifier: PWY-7184
Pathway class: Metabolic Clusters; Pyrimidine Deoxyribonucleotide De Novo Biosynthesis
Part of: superpathway of pyrimidine deoxyribonucleotides de novo biosynthesis; superpathway of pyrimidine deoxyribonucleotides de novo biosynthesis (E. coli)
Evidence in the reference record: experimental

Summary (from the reference record of this pathway):
General Background Pyrimidine and purine nucleoside triphosphates are the activated precursors of DNA and RNA. The pyrimidine deoxyribonucleoside triphosphates dCTP and dTTP are incorporated into DNA while the ribonucleoside triphosphates CTP and UTP are incorporated into RNA. In addition, their diphosphates form activated derivatives of other molecules, such as UDP-α-D-glucose, CMP-3-deoxy-β-D-manno-octulosonate and dTDP-α-D-fucopyranose, for use in biosynthesis of polysaccharides, glycoproteins and phospholipids [PMID 9576794, 12369616, 16024685, 16669783]. In addition to de novo biosynthesis, salvage pathways reutilize exogenous free bases and nucleosides and some of the resulting pyrimidine nucleotides can enter the de novo biosynthesis pathways (see pyrimidine ribonucleosides salvage I, pyrimidine nucleobases salvage I and pyrimidine deoxyribonucleosides salvage). The de novo biosynthetic pathways consume relatively large amounts of high energy phosphate and reducing power, and thus organisms prefer to use salvage pathways when possible. However, the de novo biosynthetic pathways are necessary when exogenous precursors are limiting. In order to conserve resources, the de novo pathways are regulated both by allosteric enzymes and at the gene expression level. These essential, evolutionarily conserved biosynthetic and salvage pathways are found in both prokaryotes and eukaryotes. About This Pathway The pathway shown here illustrates the most common route in which pyrimidine ribonucleotides (CDP and UDP) are converted to their corresponding deoxyribonucleotides, and the DNA-specific thymine deoxyribonucleoside triphosphate dTTP is formed. It is found in archaea, bacteria, fungi, plants and animals. Deoxyribonucleotides are synthesized by reduction of ribonucleotides at the C2' position, which in this pathway is catalyzed by the rate-limiting enzyme EC 1.17.4.1, ribonucleoside-diphosphate reductase. Since this enzyme, which plays a central role in DNA replication and repair, can only perform the reduction of nucleoside-diphosphates, the conversion of the product of de novo biosynthesis, UMP, to a deoxyuridine form requires phosphorylation to UDP followed by reduction to dUDP. Likewise, reduction of the first cytidine-nucleotide that is formed de novo, CTP, to a deoxycytidine form requires dephosphorylation to CDP followed by reduction to dCDP. Formation of the DNA-specific end product dTTP requires reductive methylation of dUMP to dTMP by 5,10-methylenetetrahydropteroyl mono-L-glutamate catalyzed by thymidylate synthase, EC 2.1.1.45 (some organisms have an alternative enzyme, as described in pyrimidine deoxyribonucleotides de novo biosynthesis III). The enzyme only accepts the mono-phosphorylated form dUMP. Thus, the first deoxyuridine nucleotide that is formed, dUDP, needs to be converted to the monophosphate form before it can be reduced/methylated. This is achieved in two steps - phosphorylation to dUTP, followed by the removal of a diphosphate group, resulting in dUMP. Once dTMP is formed, two phosphorylations follow to form dTTP. The first step is catalyzed by the highly specific thymidylate kinase, while the second step is catalyzed by the broad substrate range enzyme nucleoside diphosphate kinase. In organisms that contain the enzyme dCTP deaminase (EC 3.5.4.13"), a second route forms dUMP from dCDP (see pyrimidine deoxyribonucleotides de novo biosynthesis II).
